Penicillin and cephalosporin biosynthesis - Uncultured Sphingopyxis sp. UC10
KEGG pathway sphu00311
Organism: Uncultured Sphingopyxis sp. UC10 (Prokaryotes > Bacteria > Alphaproteobacteria > Sphingopyxis)
Projected from a reference pathway through KEGG orthologs, so not all of it need apply to this organism.
Class: Metabolism > Biosynthesis of other secondary metabolites

## Reactions
  Cephalosporin C => (7R)-7-(5-Carboxy-5-oxopentanoyl)aminocephalosporinate. Cephalosporin C + H2O + Oxygen <=> (7R)-7-(5-Carboxy-5-oxopentanoyl)aminocephalosporinate + Ammonia + Hydrogen peroxide (R07400, EC 1.4.3.3). Catalysed by D-amino-acid oxidase: SPPYR_1635.
  Penicillin => Penicilloic acid. Penicillin + H2O <=> Penicilloic acid (R06363, EC 3.5.2.6). Catalysed by beta-lactamase class A: SPPYR_0214.
